Exchange/demand reaction in Bifidobacterium thermacidophilum subsp thermacidophilum DSM 15837
Subsystem of AGORA2 Bifidobacterium thermacidophilum subsp thermacidophilum DSM 15837, a genome-scale metabolic model of Bifidobacterium thermacidophilum subsp thermacidophilum DSM 15837, version 2.01. It holds 163 reactions and 106 genes.

1. Demand for ATP, Cytosolic
   ATP + H2O -> ADP + H+ + phosphate  (cytosol)

2. DNA replication
   -> DNA replication  (cytosol)
   Genes: unknown gene and g.239981.CDS.1631 and g.239981.CDS.1561 and (g.239981.CDS.906 or g.239981.CDS.1676) and g.239981.CDS.417 and g.239981.CDS.1446 and g.239981.CDS.617 and g.239981.CDS.1434 and g.239981.CDS.340 and g.239981.CDS.1127 and g.239981.CDS.1695 and g.239981.CDS.1816 and g.239981.CDS.706 and g.239981.CDS.941 and g.239981.CDS.1301 and unknown gene and g.239981.CDS.924 and g.239981.CDS.1777 and g.239981.CDS.241 and unknown gene and g.239981.CDS.639 and unknown gene and g.239981.CDS.596

3. Protein biosynthesis
   -> Protein biosynthesis  (cytosol)
   Genes: unknown gene and g.239981.CDS.1210 and g.239981.CDS.579 and (g.239981.CDS.1284 or g.239981.CDS.160) and g.239981.CDS.1029 and g.239981.CDS.809 and g.239981.CDS.25 and g.239981.CDS.1095 and g.239981.CDS.1346 and g.239981.CDS.1544 and g.239981.CDS.1337 and g.239981.CDS.1101 and g.239981.CDS.1489 and g.239981.CDS.123 and g.239981.CDS.1636 and g.239981.CDS.797 and g.239981.CDS.1168 and g.239981.CDS.786 and g.239981.CDS.954 and g.239981.CDS.70 and g.239981.CDS.74 and g.239981.CDS.187 and (g.239981.CDS.1630 or g.239981.CDS.103) and (g.239981.CDS.1066 or g.239981.CDS.379) and g.239981.CDS.814 and g.239981.CDS.1402 and g.239981.CDS.26 and g.239981.CDS.351 and g.239981.CDS.229 and g.239981.CDS.487 and (g.239981.CDS.1547 or g.239981.CDS.796) and g.239981.CDS.1712 and g.239981.CDS.1250 and g.239981.CDS.685 and g.239981.CDS.454 and unknown gene and g.239981.CDS.1644 and g.239981.CDS.718 and g.239981.CDS.703 and g.239981.CDS.825 and g.239981.CDS.737 and g.239981.CDS.1390 and g.239981.CDS.429 and g.239981.CDS.334 and g.239981.CDS.748 and g.239981.CDS.975 and g.239981.CDS.598 and g.239981.CDS.819 and g.239981.CDS.292 and g.239981.CDS.1846 and g.239981.CDS.849 and g.239981.CDS.1683 and g.239981.CDS.539 and g.239981.CDS.41 and g.239981.CDS.1514 and g.239981.CDS.1022 and g.239981.CDS.974 and g.239981.CDS.688 and g.239981.CDS.191 and unknown gene and g.239981.CDS.1604 and (g.239981.CDS.1151 or g.239981.CDS.1516) and g.239981.CDS.783 and g.239981.CDS.66 and g.239981.CDS.266 and g.239981.CDS.638 and g.239981.CDS.595 and g.239981.CDS.99 and g.239981.CDS.444 and g.239981.CDS.878 and unknown gene and g.239981.CDS.314 and g.239981.CDS.288 and g.239981.CDS.646 and unknown gene and g.239981.CDS.1727 and g.239981.CDS.215

4. RNA transcription
   -> RNA transcription  (cytosol)
   Genes: unknown gene and g.239981.CDS.1072 and g.239981.CDS.1828 and g.239981.CDS.250 and g.239981.CDS.1574 and g.239981.CDS.1724 and unknown gene and g.239981.CDS.81 and unknown gene and g.239981.CDS.1797 and g.239981.CDS.462 and unknown gene and g.239981.CDS.1155

Boundary reactions, cytosol, leaves the system: 5-deoxyribose; 5-Methylthio-D-ribose; 5-Deoxyadenosine; L-homocysteine; KDO(2)-lipid IV(A) with laurate; teichuronic acid (GlcA + GalNac, 45 repeating unit).

Boundary reactions, cytosol, both ways: 4,5-dihydroxy-2,3-pentanedione; Produced biomass; Peptidoglycan polymer (n-1 subunits); Reduced glutathione.

Boundary reactions, extracellular space, both ways: Propane-1,3-diol; L-dopa; 4-Aminobenzoate; 5-hydroxy-L-tryptophan; L-cysteate(1-); Tyr-194 of apo-glycogenin protein (primer for glycogen synthesis); Acetate; Acetaldehyde; N-acetyl-D-glucosamine; Adenine; Adenosylcobalamin; L-alanine; L-alanyl-L-aspartate; L-alanyl-L-glutamine; L-alanyl-L-glutamate; L-alanylglycine; L-alanyl-L-histidine; L-alanyl-L-leucine; L-alanyl-L-threonine; Allantoin; L-arabinose; Arabinotriose; Arbutin; L-arginine; L-asparagine; L-aspartate; Biotin; butanesulfonate; calcium(2+); Cadmium; L-cysteinylglycine; Citrate; Chloride; Carbon dioxide; Co2+; cytosine; Cu2+; L-cysteine; Dextrin; Dopamine; ethanesulfonate; Ethanol; Fe2+; Fe3+; Folate; Formate; D-Fructose; Fumarate; D-Galactose; galactitol; D-Glucosamine; glycolaldehyde; D-glucose; L-glutamate; Glycine; Glycyl-L-asparagine; Glycyl-L-aspartate; Glycerol; Gly-Cys; Glycyl-L-glutamine; Glycyl-L-glutamate; glycogen, structure 2 (glycogenin-1,6-{7[1,4-Glc], 4[1,4-Glc]}); glycogen, structure 4 (glycogenin-1,6-{2[1,4-Glc], [1,4-Glc]}); glycogen, structure 5 (glycogenin-2[1,4-Glc]); Glycylleucine; Glycyl-L-methionine; Glycylphenylalanine; Glycylproline; Glycyl-L-tyrosine; Guanine; proton; Water; Hydrogen sulfide; hexanesulfonate; Hg2+; L-histidine; Hypoxanthine; L-isoleucine; Chicory inulin; Isethionic acid; potassium; D-lactate; L-lactate; Lactose; L-leucine; L-lysine; Maltose; Maltohexaose; maltotriose; D-Mannose; mannotriose (beta-1,4); Melibiose; D-Methionine; L-methionine; L-methionyl-L-alanine; L-Methionine Sulfoxide; magnesium; Mn2+; D-Mannitol; 3-(n-Morpholino)Propanesulfonic Acid; Menaquinone 7; methanesulfonate; Sodium; Nicotinate; Ammonium; Nitrate; O2; octadecanoate (n-C18:0); Ornithine; Orotate; Lead; L-phenylalanine; hydrogenphosphate; (R)-Pantothenate; L-proline; Putrescine; Pyridoxamine; Pyridoxal; Pyridoxine; Raffinose; D-ribose; Riboflavin; Salicin; D-glucitol; L-serine; Siroheme; sulfate; Spermidine; Serotonin; starch, structure 1 (1,6-{7[1,4-Glc], 4[1,4-Glc]}); starch, structure 2 (1,6-{2[1,4-Glc], [1,4-Glc]}); Stachyose; Succinate; Sucrose; sulfoacetate; Taurine; Thiamin; L-threonine; Trehalose; L-tryptophan; Tryptamine; thiosulfate(2-); L-tyrosine; uracil; L-valine; Xanthine; aldehydo-D-xylose; Oat spelt xylan; Zinc.